GMP biosynthesis in Actinacidiphila alni

Class: Purine metabolism. Proteins placed by automatic annotation (unreviewed entries).

Sub-pathway: GMP from XMP (L-Gln route)
Step 1 of 1: GMP synthase (glutamine-hydrolyzing) (EC 6.3.5.2). Genes: guaA (SAMN05216251_105266, A0A1I2DKB1)
  XMP + L-glutamine + ATP + H2O = GMP + L-glutamate + AMP + diphosphate + 2 H(+) [RHEA:11680]
